Organism: Zostera marina
Source: MapMan bin assignment (PLAZA 5.0)

Genes assigned to this bin (1):
- Zosma05g06140

MapMan bin: Chromatin organisation > post-translational histone modification > histone deacetylation > HD1 histone deacetylase family > class-III histone deacetylase
Identifier: 12.3.2.1.3
Parent bin: Chromatin organisation > post-translational histone modification > histone deacetylation > HD1 histone deacetylase family
